# Phenylalanine, tyrosine and tryptophan biosynthesis - Corallococcus exiguus
KEGG pathway cexi00400
Organism: Corallococcus exiguus (Prokaryotes > Bacteria > Myxococcota > Corallococcus)
Derived from the reference map by orthology, which does not show that the pathway is active here.
Class: Metabolism > Amino acid metabolism

[Tryptophan biosynthesis, chorismate => tryptophan (module M00023, complete in this genome)]
(1) Chorismate => Anthranilate. Chorismate + Ammonia <=> Anthranilate + Pyruvate + H2O (R00985, EC 4.1.3.27). Catalysed by anthranilate synthase component I: ACN6A2_25150; anthranilate synthase component II: ACN6A2_25155. Alternatively: Chorismate + L-Glutamine <=> Anthranilate + Pyruvate + L-Glutamate (R00986, EC 4.1.3.27). Catalysed by anthranilate synthase component I: ACN6A2_25150; anthranilate synthase component II: ACN6A2_25155.
(2) Anthranilate <=> N-(5-Phospho-D-ribosyl)anthranilate. N-(5-Phospho-D-ribosyl)anthranilate + Diphosphate <=> Anthranilate + 5-Phospho-alpha-D-ribose 1-diphosphate (R01073, EC 2.4.2.18). Catalysed by anthranilate phosphoribosyltransferase: trpD (ACN6A2_25190).
(3) N-(5-Phospho-D-ribosyl)anthranilate <=> 1-(2-Carboxyphenylamino)-1-deoxy-D-ribulose 5-phosphate (R03509, EC 5.3.1.24). Catalysed by phosphoribosylanthranilate isomerase: ACN6A2_25180.
(4) 1-(2-Carboxyphenylamino)-1-deoxy-D-ribulose 5-phosphate <=> Indoleglycerol phosphate. 1-(2-Carboxyphenylamino)-1-deoxy-D-ribulose 5-phosphate <=> Indoleglycerol phosphate + CO2 + H2O (R03508, EC 4.1.1.48). Catalysed by indole-3-glycerol phosphate synthase: ACN6A2_25185.
(5) Indoleglycerol phosphate <=> L-Tryptophan. L-Serine + Indoleglycerol phosphate <=> L-Tryptophan + D-Glyceraldehyde 3-phosphate + H2O (R02722, EC 4.2.1.20). Catalysed by tryptophan synthase alpha chain: trpA (ACN6A2_25170); tryptophan synthase beta chain: trpB (ACN6A2_25175).

[Shikimate pathway, phosphoenolpyruvate + erythrose-4P => chorismate (module M00022, partly present)]
(1) Phosphoenolpyruvate + D-Erythrose 4-phosphate => 2-Dehydro-3-deoxy-D-arabino-heptonate 7-phosphate. Phosphoenolpyruvate + D-Erythrose 4-phosphate + H2O <=> 2-Dehydro-3-deoxy-D-arabino-heptonate 7-phosphate + Orthophosphate (R01826, EC 2.5.1.54). Catalysed by 3-deoxy-7-phosphoheptulonate synthase: ACN6A2_39485; 3-deoxy-7-phosphoheptulonate synthase: ACN6A2_02050, aroF (ACN6A2_25195), aroF (ACN6A2_40095).
(2) 2-Dehydro-3-deoxy-D-arabino-heptonate 7-phosphate => 3-Dehydroquinate. 2-Dehydro-3-deoxy-D-arabino-heptonate 7-phosphate <=> 3-Dehydroquinate + Orthophosphate (R03083, EC 4.2.3.4). Catalysed by 3-dehydroquinate synthase: ACN6A2_40120.
(3) 3-Dehydroquinate <=> 3-Dehydroshikimate. Reaction R03084. No gene is listed for this step.
(4) 3-Dehydroshikimate <=> Shikimate. Reaction R02413. No gene is listed for this step.
(5) Shikimate => Shikimate 3-phosphate. ATP + Shikimate <=> ADP + Shikimate 3-phosphate (R02412, EC 2.7.1.71). Catalysed by shikimate kinase: ACN6A2_40105.
(6) Shikimate 3-phosphate <=> 5-O-(1-Carboxyvinyl)-3-phosphoshikimate. Phosphoenolpyruvate + Shikimate 3-phosphate <=> Orthophosphate + 5-O-(1-Carboxyvinyl)-3-phosphoshikimate (R03460, EC 2.5.1.19). Catalysed by 3-phosphoshikimate 1-carboxyvinyltransferase: ACN6A2_40125.
(7) 5-O-(1-Carboxyvinyl)-3-phosphoshikimate => Chorismate. 5-O-(1-Carboxyvinyl)-3-phosphoshikimate <=> Chorismate + Orthophosphate (R01714, EC 4.2.3.5). Catalysed by chorismate synthase: aroC (ACN6A2_40115).

[Further reactions]
- Chorismate <=> Prephenate (R01715, EC 5.4.99.5). Catalysed by chorismate mutase / prephenate dehydratase: ACN6A2_02040, ACN6A2_02045.
- Prephenate => Phenylpyruvate. Prephenate <=> Phenylpyruvate + H2O + CO2 (R01373, EC 4.2.1.51). Catalysed by chorismate mutase / prephenate dehydratase: ACN6A2_02040, ACN6A2_02045.
- Phenylpyruvate <=> L-Phenylalanine. L-Phenylalanine + 2-Oxoglutarate <=> Phenylpyruvate + L-Glutamate (R00694, EC 2.6.1.1, 2.6.1.9). Catalysed by aspartate aminotransferase: ACN6A2_00540, ACN6A2_09325, ACN6A2_14915; histidinol-phosphate aminotransferase: ACN6A2_36245, hisC (ACN6A2_37200).
- 3-(4-Hydroxyphenyl)pyruvate <=> L-Tyrosine. L-Tyrosine + 2-Oxoglutarate <=> 3-(4-Hydroxyphenyl)pyruvate + L-Glutamate (R00734, EC 2.6.1.1, 2.6.1.9). Catalysed by aspartate aminotransferase: ACN6A2_00540, ACN6A2_09325, ACN6A2_14915; histidinol-phosphate aminotransferase: ACN6A2_36245, hisC.
- L-Arogenate => L-Phenylalanine. L-Arogenate <=> L-Phenylalanine + H2O + CO2 (R00691, EC 4.2.1.51). Catalysed by chorismate mutase / prephenate dehydratase: ACN6A2_02040, ACN6A2_02045.
- Indoleglycerol phosphate <=> Indole. Indoleglycerol phosphate <=> Indole + D-Glyceraldehyde 3-phosphate (R02340, EC 4.2.1.20). Catalysed by tryptophan synthase alpha chain: trpA; tryptophan synthase beta chain: trpB.
- Indole => L-Tryptophan. L-Serine + Indole <=> L-Tryptophan + H2O (R00674, EC 4.2.1.20). Catalysed by tryptophan synthase alpha chain: trpA; tryptophan synthase beta chain: trpB.
- L-Phenylalanine => L-Tyrosine. Tetrahydrobiopterin + L-Phenylalanine + Oxygen <=> Dihydrobiopterin + L-Tyrosine + H2O (R01795, EC 1.14.16.1). Catalysed by phenylalanine-4-hydroxylase: ACN6A2_42085.

[Modules complete in this genome]
- Tryptophan biosynthesis, chorismate => tryptophan (M00023)
